A KEGG organism pathway
Organism: Methylosinus sp. C49 (Prokaryotes > Bacteria > Alphaproteobacteria > Methylosinus)
Derived from the reference map by orthology, which does not show that the pathway is active here.

[Reactions]
5-Carboxy-2-pentenoyl-CoA => (3S)-3-Hydroxyadipyl-CoA. 5-Carboxy-2-pentenoyl-CoA + H2O <=> (3S)-3-Hydroxyadipyl-CoA (R06942, EC 4.2.1.17). Catalysed by enoyl-CoA hydratase: MSC49_30920; 3-hydroxyacyl-CoA dehydrogenase / enoyl-CoA hydratase / 3-hydroxybutyryl-CoA epimerase: fadB (MSC49_35300).
(3S)-3-Hydroxyadipyl-CoA => 3-Oxoadipyl-CoA. (3S)-3-Hydroxyadipyl-CoA + NAD+ <=> 3-Oxoadipyl-CoA + NADH + H+ (R06941, EC 1.1.1.35). Catalysed by 3-hydroxyacyl-CoA dehydrogenase / enoyl-CoA hydratase / 3-hydroxybutyryl-CoA epimerase: fadB.
Cyclohexyl isocyanide => N-Cyclohexylformamide. N-Cyclohexylformamide <=> Cyclohexyl isocyanide + H2O (R05771, EC 4.2.1.103). Catalysed by cyclohexyl-isocyanide hydratase: MSC49_33800, MSC49_37840, MSC49_42390.

Name of this pathway: Caprolactam degradation - Methylosinus sp. C49
KEGG pathway mecq00930
Class: Metabolism > Xenobiotics biodegradation and metabolism
